MapMan bin: Cell wall organisation > pectin > rhamnogalacturonan II > biosynthesis
Species: Spirodela polyrhiza
Database: MapMan bin assignment (PLAZA 5.0)
Identifier: 21.3.3.1
Parent bin: Cell wall organisation > pectin > rhamnogalacturonan II
Child terms with annotated genes: Cell wall organisation > pectin > rhamnogalacturonan II > biosynthesis > 1,3-alpha-D-xylosyltransferase (1); Cell wall organisation > pectin > rhamnogalacturonan II > biosynthesis > 2-keto-3-deoxymanno-octulosonic acid (KDO) biosynthesis (4)

Cell wall organisation > pectin > rhamnogalacturonan II > biosynthesis > 1,3-alpha-D-xylosyltransferase (1):
- Spipo8G0044100

Cell wall organisation > pectin > rhamnogalacturonan II > biosynthesis > 2-keto-3-deoxymanno-octulosonic acid (KDO) biosynthesis (4):
Spipo16G0052400, Spipo17G0050000, Spipo7G0054300, Spipo8G0049100
